Organism: Spirodela polyrhiza
Source: MapMan bin assignment (PLAZA 5.0)

Genes assigned to this bin (1):
- Spipo23G0041500

MapMan bin: Cell cycle organisation > DNA replication > telomere replication > telomerase ribonucleoprotein complex > reverse transcriptase protein component TERT
Identifier: 13.2.5.1.1
Parent bin: Cell cycle organisation > DNA replication > telomere replication > telomerase ribonucleoprotein complex
